EMBL GEMs Pelomonas puraquae CCUG 52769: Amino acids and related molecules
Organism: Pelomonas puraquae CCUG 52769
6 reactions and 5 genes.
The model file names no subsystems; reactions are grouped by the subsystem or pathway that their identifiers have in BiGG, VMH, KEGG or MetaCyc, so a group may be only a fragment of its pathway.

- L-Arginine + H2O → Urea + L Ornithine in the cytosol. Arginase (EC 3.5.3.1), encoded by WP_088483771.1.
- Carbamoyl phosphate + L Ornithine ⇌ L-Citrulline + H+ + Phosphate in the cytosol. Ornithine carbamoyltransferase (EC 2.1.3.3), encoded by WP_088481356.1.
- (R)-2,3-Dihydroxy-3-methylpentanoate → H2O + R 2 Oxo 3 methylpentanoate in the cytosol. Dihydroxy acid dehydratase  2 3 dihydroxy 3 methylpentanoate, encoded by WP_088484550.1.
- H2O + L-Isoleucine + NAD+ ⇌ H+ + NADH + Ammonium + R 2 Oxo 3 methylpentanoate in the cytosol. Isoleucine dehydrogenase (EC 1.4.1.20, 1.4.1.9), encoded by WP_088481570.1.
- L-Glutamate + 3-(Imidazol-4-yl)-2-oxopropyl phosphate → 2-Oxoglutarate + H+ + L-Histidinol phosphate in the cytosol. Histidinol phosphate transaminase (EC 2.6.1.9), encoded by WP_088484715.1.
- CoA + NAD+ + S Methylmalonate semialdehyde → CO2 + NADH + Propanoyl-CoA in the cytosol. Methylmalonate semialdehyde dehydrogenase  acylating, no gene assigned.